Adenosylcobalamin biosynthesis in Clostridium gasigenes

Class: Cofactor biosynthesis. Proteins placed by automatic annotation (unreviewed entries).

Sub-pathway: cob(II)yrinate a,c-diamide from sirohydrochlorin (anaerobic route)
Step 2 of 10: cobalt-factor II C(20)-methyltransferase (EC 2.1.1.151). Genes: SAMN04488529_10953 (A0A1H0U5N8)
  Co-precorrin-2 + S-adenosyl-L-methionine = Co-precorrin-3 + S-adenosyl-L-homocysteine + H(+) [RHEA:17997]
Step 6 of 10: cobalt-precorrin-5B (C(1))-methyltransferase (EC 2.1.1.195). Genes: cbiD (SAMN04488529_10950, A0A1H0U517)
  Co-precorrin-5B + S-adenosyl-L-methionine = Co-precorrin-6A + S-adenosyl-L-homocysteine [RHEA:26285]

Sub-pathway: adenosylcobalamin from cob(II)yrinate a,c-diamide
Step 2 of 7: corrinoid adenosyltransferase (EC 2.5.1.17). Genes: SAMN04488529_101408 (A0A1H0MCU8)
  2 cob(II)alamin + reduced [electron-transfer flavoprotein] + 2 ATP = 2 adenosylcob(III)alamin + 2 triphosphate + oxidized [electron-transfer flavoprotein] + 3 H(+) [RHEA:28671]
  2 cob(II)yrinate a,c diamide + reduced [electron-transfer flavoprotein] + 2 ATP = 2 adenosylcob(III)yrinate a,c-diamide + 2 triphosphate + oxidized [electron-transfer flavoprotein] + 3 H(+) [RHEA:11528]
Step 5 of 7: adenosylcobinamide-phosphate guanylyltransferase (EC 2.7.7.62); adenosylcobinamide kinase (EC 2.7.1.156). Genes: SAMN04488529_101866 (A0A1H0NLU4)
  adenosylcob(III)inamide phosphate + GTP + H(+) = adenosylcob(III)inamide-GDP + diphosphate [RHEA:22712]
  adenosylcob(III)inamide + ATP = adenosylcob(III)inamide phosphate + ADP + H(+) [RHEA:15769]
  adenosylcob(III)inamide + GTP = adenosylcob(III)inamide phosphate + GDP + H(+) [RHEA:15765]
Step 7 of 7: adenosylcobinamide-GDP ribazoletransferase (EC 2.7.8.26). Genes: cobS (SAMN04488529_101865, A0A1H0NL23)
  alpha-ribazole 5'-phosphate + adenosylcob(III)inamide-GDP = adenosylcob(III)alamin 5'-phosphate + GMP + H(+) [RHEA:23560]
  alpha-ribazole + adenosylcob(III)inamide-GDP = adenosylcob(III)alamin + GMP + H(+) [RHEA:16049]

Not placed at a step:
Member: threonine-phosphate decarboxylase (EC 4.1.1.81). Genes: SAMN04488529_101861 (A0A1H0NKD6)
  O-phospho-L-threonine + H(+) = (R)-1-aminopropan-2-yl phosphate + CO2 [RHEA:11492]
Other members. Genes: cobD (SAMN04488529_101862, A0A1H0NKN3), cobQ (SAMN04488529_101856, A0A1H0NL27), SAMN04488529_101864 (A0A1H0NLW1), SAMN04488529_10954 (A0A1H0U4D4), SAMN04488529_10951 (A0A1H0U4I7), cbiM (SAMN04488529_10958, A0A1H0U4X6), SAMN04488529_10949 (A0A1H0U519), cbiN (SAMN04488529_10959, A0A1H0U523), SAMN04488529_10952 (A0A1H0U565), SAMN04488529_10957 (A0A1H0U5E6), SAMN04488529_10956 (A0A1H0U5T9)
